One subsystem of EMBL GEMs Nitrosomonas ureae Nm10, a genome-scale metabolic model of Nitrosomonas ureae Nm10: 114 reactions and 16 genes.
The model file names no subsystems; reactions are grouped by the subsystem or pathway that their identifiers have in BiGG, VMH, KEGG or MetaCyc, so a group may be only a fragment of its pathway.

1. 2-acyl-glycerophospho-ethanolamine acyltransferase (n-C14:0)
   2-Acyl-sn-glycero-3-phosphoethanolamine (n-C14:0) + ATP + Tetradecanoate (n-C14:0) => AMP + Phosphatidylethanolamine (ditetradecanoyl, n-C14:0) + Diphosphate  (cytosol)

2. 2-acyl-glycerophospho-glycerol acyltransferase (n-C14:0)
   2-Acyl-sn-glycero-3-phosphoglycerol (n-C14:0) + ATP + Tetradecanoate (n-C14:0) => AMP + Phosphatidylglycerol (ditetradecanoyl, n-C14:0) + Diphosphate  (cytosol)

3. Acyl-(acyl carrier protein):phosphate acyltransferase (C12:0)
   Dodecanoyl-ACP (n-C12:0ACP) + H+ + Phosphate => Acyl carrier protein + Dodecanoly-phosphate (n-C12:0)  (cytosol)
   Genes: WP_074701490.1 or (WP_062557910.1 and WP_074701490.1)

4. Acyl-phosphate:glycerol-3-phosphate acyltransferase (C12:0)
   Dodecanoly-phosphate (n-C12:0) + Glycerol 3-phosphate => 1-dodecanoyl-sn-glycerol 3-phosphate + H+ + Phosphate  (cytosol)
   Genes: WP_062558124.1

5. 1-tetradecanoyl-sn-glycerol 3-phosphate O-acyltransferase (n-C12:0), EC 2.3.1.51
   1-dodecanoyl-sn-glycerol 3-phosphate + Dodecanoyl-ACP (n-C12:0ACP) => Acyl carrier protein + 1,2-didodecanoyl-sn-glycerol 3-phosphate  (cytosol)
   Genes: WP_062558557.1 or WP_062560094.1

6. CDP-diacylglycerol synthetase (n-C12:0), EC 2.7.7.41
   CTP + H+ + 1,2-didodecanoyl-sn-glycerol 3-phosphate => CDP-1,2-didodecanoylglycerol + Diphosphate  (cytosol)
   Genes: WP_062558237.1

7. Phosphatidylglycerol synthase (n-C12:0), EC 2.7.8.5
   CDP-1,2-didodecanoylglycerol + Glycerol 3-phosphate => CMP + H+ + Phosphatidylglycerophosphate (didodecanoyl, n-C12:0)  (cytosol)
   Genes: WP_062557642.1

8. Phosphatidylglycerol phosphate phosphatase (n-C14:0), EC 3.1.3.27
   H2O + Phosphatidylglycerophosphate (didodecanoyl, n-C12:0) => Phosphatidylglycerol (didodecanoyl, n-C12:0) + Phosphate  (cytosol)
   Genes: WP_062558074.1

9. Phosphatidylserine syntase (n-C12:0), EC 2.7.8.8
   CDP-1,2-didodecanoylglycerol + L-Serine => CMP + H+ + Phosphatidylserine (didodecanoyl, n-C12:0)  (cytosol)
   Genes: WP_062559152.1

10. Phosphatidylserine decarboxylase (n-C12:0), EC 4.1.1.65
   H+ + Phosphatidylserine (didodecanoyl, n-C12:0) => CO2 + Phosphatidylethanolamine (didodecanoyl, n-C12:0)  (cytosol)
   Genes: WP_062559151.1

11. Acyl-(acyl carrier protein):phosphate acyltransferase (C14:0)
   H+ + Myristoyl-ACP (n-C14:0ACP) + Phosphate => Acyl carrier protein + Tetradecanoyl-phosphate (n-C14:0)  (cytosol)
   Genes: WP_074701490.1 or (WP_062557910.1 and WP_074701490.1)

12. Acyl-phosphate:glycerol-3-phosphate acyltransferase (C14:0)
   Glycerol 3-phosphate + Tetradecanoyl-phosphate (n-C14:0) => 1-tetradecanoyl-sn-glycerol 3-phosphate + H+ + Phosphate  (cytosol)
   Genes: WP_062558124.1

13. 1-tetradecanoyl-sn-glycerol 3-phosphate O-acyltransferase (n-C14:0), EC 2.3.1.51
   1-tetradecanoyl-sn-glycerol 3-phosphate + Myristoyl-ACP (n-C14:0ACP) => Acyl carrier protein + 1,2-ditetradecanoyl-sn-glycerol 3-phosphate  (cytosol)
   Genes: WP_062558557.1 or WP_062560094.1

14. CDP-diacylglycerol synthetase (n-C14:0), EC 2.7.7.41
   CTP + H+ + 1,2-ditetradecanoyl-sn-glycerol 3-phosphate => CDP-1,2-ditetradecanoylglycerol + Diphosphate  (cytosol)
   Genes: WP_062558237.1

15. Phosphatidylglycerol synthase (n-C14:0)
   CDP-1,2-ditetradecanoylglycerol + Glycerol 3-phosphate => CMP + H+ + Phosphatidylglycerophosphate (ditetradecanoyl, n-C14:0)  (cytosol)
   Genes: WP_062557642.1

16. Acyl-(acyl carrier protein):phosphate acyltransferase (C14:1)
   H+ + Phosphate + Cis-tetradec-7-enoyl-[acyl-carrier protein] (n-C14:1) => Acyl carrier protein + Tetradecanoyl-phosphate (n-C14:1)  (cytosol)
   Genes: WP_074701490.1 or (WP_062557910.1 and WP_074701490.1)

17. Acyl-phosphate:glycerol-3-phosphate acyltransferase (C14:1)
   Glycerol 3-phosphate + Tetradecanoyl-phosphate (n-C14:1) => 1-tetradec-7-enoyl-sn-glycerol 3-phosphate + H+ + Phosphate  (cytosol)
   Genes: WP_062558124.1

18. 1-tetradec-7-enoyl-sn-glycerol 3-phosphate O-acyltransferase (n-C14:1), EC 2.3.1.51
   1-tetradec-7-enoyl-sn-glycerol 3-phosphate + Cis-tetradec-7-enoyl-[acyl-carrier protein] (n-C14:1) => Acyl carrier protein + 1,2-ditetradec-7-enoyl-sn-glycerol 3-phosphate  (cytosol)
   Genes: WP_062560094.1

19. CDP-diacylglycerol synthetase (n-C14:1), EC 2.7.7.41
   CTP + H+ + 1,2-ditetradec-7-enoyl-sn-glycerol 3-phosphate => CDP-1,2-ditetradec-7-enoylglycerol + Diphosphate  (cytosol)
   Genes: WP_062558237.1

20. Phosphatidylglycerol synthase (n-C14:1)
   CDP-1,2-ditetradec-7-enoylglycerol + Glycerol 3-phosphate => CMP + H+ + Phosphatidylglycerophosphate (ditetradec-7-enoyl, n-C14:1)  (cytosol)
   Genes: WP_062557642.1

21. Acyl-(acyl carrier protein):phosphate acyltransferase (C16:0)
   H+ + Palmitoyl-ACP (n-C16:0ACP) + Phosphate => Acyl carrier protein + Hexadecanoyl-phosphate (n-C16:0)  (cytosol)
   Genes: WP_074701490.1 or (WP_062557910.1 and WP_074701490.1)

22. Acyl-phosphate:glycerol-3-phosphate acyltransferase (C16:0)
   Glycerol 3-phosphate + Hexadecanoyl-phosphate (n-C16:0) => 1-hexadecanoyl-sn-glycerol 3-phosphate + H+ + Phosphate  (cytosol)
   Genes: WP_062558124.1

23. 1-hexadecanoyl-sn-glycerol 3-phosphate O-acyltransferase (n-C16:0), EC 2.3.1.51
   1-hexadecanoyl-sn-glycerol 3-phosphate + Palmitoyl-ACP (n-C16:0ACP) => Acyl carrier protein + 1,2-dihexadecanoyl-sn-glycerol 3-phosphate  (cytosol)
   Genes: WP_062558557.1 or WP_062560094.1

24. CDP-diacylglycerol synthetase (n-C16:0), EC 2.7.7.41
   CTP + H+ + 1,2-dihexadecanoyl-sn-glycerol 3-phosphate => CDP-1,2-dihexadecanoylglycerol + Diphosphate  (cytosol)
   Genes: WP_062558237.1

25. Phosphatidylglycerol synthase (n-C16:0), EC 2.7.8.5
   CDP-1,2-dihexadecanoylglycerol + Glycerol 3-phosphate => CMP + H+ + Phosphatidylglycerophosphate (dihexadecanoyl, n-C16:0)  (cytosol)
   Genes: WP_062557642.1 or WP_062557645.1

26. Phosphatidylglycerol phosphate phosphatase (n-C16:0), EC 3.1.3.27
   H2O + Phosphatidylglycerophosphate (dihexadecanoyl, n-C16:0) => Phosphatidylglycerol (dihexadecanoyl, n-C16:0) + Phosphate  (cytosol)
   Genes: WP_062558074.1

27. Phosphatidylserine syntase (n-C16:0), EC 2.7.8.8
   CDP-1,2-dihexadecanoylglycerol + L-Serine => CMP + H+ + Phosphatidylserine (dihexadecanoyl, n-C16:0)  (cytosol)
   Genes: WP_062559152.1

28. Phosphatidylserine decarboxylase (n-C16:0), EC 4.1.1.65
   H+ + Phosphatidylserine (dihexadecanoyl, n-C16:0) => CO2 + Phosphatidylethanolamine (dihexadecanoyl, n-C16:0)  (cytosol)
   Genes: WP_062559151.1

29. Acyl-(acyl carrier protein):phosphate acyltransferase (C16:1)
   H+ + Cis-hexadec-9-enoyl-[acyl-carrier protein] (n-C16:1) + Phosphate => Acyl carrier protein + Hexadecanoyl-phosphate (n-C16:1)  (cytosol)
   Genes: WP_074701490.1 or (WP_062557910.1 and WP_074701490.1)

30. Acyl-phosphate:glycerol-3-phosphate acyltransferase (C16:1)
   Glycerol 3-phosphate + Hexadecanoyl-phosphate (n-C16:1) => 1-hexadec-9-enoyl-sn-glycerol 3-phosphate + H+ + Phosphate  (cytosol)
   Genes: WP_062558124.1

31. 1-hexadec-7-enoyl-sn-glycerol 3-phosphate O-acyltransferase (n-C16:1), EC 2.3.1.51
   1-hexadec-9-enoyl-sn-glycerol 3-phosphate + Cis-hexadec-9-enoyl-[acyl-carrier protein] (n-C16:1) => Acyl carrier protein + 1,2-dihexadec-9-enoyl-sn-glycerol 3-phosphate  (cytosol)
   Genes: WP_062558557.1 or WP_062560094.1

32. CDP-diacylglycerol synthetase (n-C16:1), EC 2.7.7.41
   CTP + H+ + 1,2-dihexadec-9-enoyl-sn-glycerol 3-phosphate => CDP-1,2-dihexadec-9-enoylglycerol + Diphosphate  (cytosol)
   Genes: WP_062558237.1

33. Phosphatidylglycerol synthase (n-C16:1), EC 2.7.8.5
   CDP-1,2-dihexadec-9-enoylglycerol + Glycerol 3-phosphate => CMP + H+ + Phosphatidylglycerophosphate (dihexadec-9-enoyl, n-C16:1)  (cytosol)
   Genes: WP_062557642.1 or WP_062557645.1

34. Phosphatidylglycerol phosphate phosphatase (n-C16:1), EC 3.1.3.27
   H2O + Phosphatidylglycerophosphate (dihexadec-9-enoyl, n-C16:1) => Phosphatidylglycerol (dihexadec-9-enoyl, n-C16:1) + Phosphate  (cytosol)
   Genes: WP_062558074.1

35. Phosphatidylserine syntase (n-C16:1), EC 2.7.8.8
   CDP-1,2-dihexadec-9-enoylglycerol + L-Serine => CMP + H+ + Phosphatidylserine (dihexadec-9-enoyl, n-C16:1)  (cytosol)
   Genes: WP_062559152.1

36. Phosphatidylserine decarboxylase (n-C16:1), EC 4.1.1.65
   H+ + Phosphatidylserine (dihexadec-9-enoyl, n-C16:1) => CO2 + Phosphatidylethanolamine (dihexadec-9enoyl, n-C16:1)  (cytosol)
   Genes: WP_062559151.1

37. Acyl-(acyl carrier protein):phosphate acyltransferase (C18:0)
   H+ + Octadecanoyl-ACP (n-C18:0ACP) + Phosphate => Acyl carrier protein + Octadecanoyl-phosphate (n-C18:0)  (cytosol)
   Genes: WP_074701490.1 or (WP_062557910.1 and WP_074701490.1)

38. Acyl-phosphate:glycerol-3-phosphate acyltransferase (C18:0)
   Glycerol 3-phosphate + Octadecanoyl-phosphate (n-C18:0) => 1-octadecanoyl-sn-glycerol 3-phosphate + H+ + Phosphate  (cytosol)
   Genes: WP_062558124.1

39. 1-octadecanoyl-sn-glycerol 3-phosphate O-acyltransferase (n-C18:0), EC 2.3.1.51
   1-octadecanoyl-sn-glycerol 3-phosphate + Octadecanoyl-ACP (n-C18:0ACP) => Acyl carrier protein + 1,2-dioctadecanoyl-sn-glycerol 3-phosphate  (cytosol)
   Genes: WP_062558557.1 or WP_062560094.1

40. CDP-diacylglycerol synthetase (n-C18:0), EC 2.7.7.41
   CTP + H+ + 1,2-dioctadecanoyl-sn-glycerol 3-phosphate => CDP-1,2-dioctadecanoylglycerol + Diphosphate  (cytosol)
   Genes: WP_062558237.1

41. Phosphatidylglycerol synthase (n-C18:0), EC 2.7.8.5
   CDP-1,2-dioctadecanoylglycerol + Glycerol 3-phosphate => CMP + H+ + Phosphatidylglycerophosphate (dioctadecanoyl, n-C18:0)  (cytosol)
   Genes: WP_062557642.1 or WP_062557645.1

42. Phosphatidylglycerol phosphate phosphatase (n-C18:0), EC 3.1.3.27
   H2O + Phosphatidylglycerophosphate (dioctadecanoyl, n-C18:0) => Phosphatidylglycerol (dioctadecanoyl, n-C18:0) + Phosphate  (cytosol)
   Genes: WP_062558074.1

43. Phosphatidylserine syntase (n-C18:0), EC 2.7.8.8
   CDP-1,2-dioctadecanoylglycerol + L-Serine => CMP + H+ + Phosphatidylserine (dioctadecanoyl, n-C18:0)  (cytosol)
   Genes: WP_062559152.1

44. Phosphatidylserine decarboxylase (n-C18:0), EC 4.1.1.65
   H+ + Phosphatidylserine (dioctadecanoyl, n-C18:0) => CO2 + Phosphatidylethanolamine (dioctadecanoyl, n-C18:0)  (cytosol)
   Genes: WP_062559151.1

45. Acyl-(acyl carrier protein):phosphate acyltransferase (C18:1)
   H+ + Cis-octadec-11-enoyl-[acyl-carrier protein] (n-C18:1) + Phosphate => Acyl carrier protein + Octadecanoyl-phosphate (n-C18:1)  (cytosol)
   Genes: WP_074701490.1 or (WP_062557910.1 and WP_074701490.1)

46. Acyl-phosphate:glycerol-3-phosphate acyltransferase (C18:1)
   Glycerol 3-phosphate + Octadecanoyl-phosphate (n-C18:1) => 1-octadec-11-enoyl-sn-glycerol 3-phosphate + H+ + Phosphate  (cytosol)
   Genes: WP_062558124.1

47. 1-octadec-7-enoyl-sn-glycerol 3-phosphate O-acyltransferase (n-C18:1), EC 2.3.1.51
   1-octadec-11-enoyl-sn-glycerol 3-phosphate + Cis-octadec-11-enoyl-[acyl-carrier protein] (n-C18:1) => Acyl carrier protein + 1,2-dioctadec-11-enoyl-sn-glycerol 3-phosphate  (cytosol)
   Genes: WP_062558557.1 or WP_062560094.1

48. CDP-diacylglycerol synthetase (n-C18:1), EC 2.7.7.41
   CTP + H+ + 1,2-dioctadec-11-enoyl-sn-glycerol 3-phosphate => CDP-1,2-dioctadec-11-enoylglycerol + Diphosphate  (cytosol)
   Genes: WP_062558237.1

49. Phosphatidylglycerol synthase (n-C18:1), EC 2.7.8.5
   CDP-1,2-dioctadec-11-enoylglycerol + Glycerol 3-phosphate => CMP + H+ + Phosphatidylglycerophosphate (dioctadec-11-enoyl, n-C18:1)  (cytosol)
   Genes: WP_062557642.1 or WP_062557645.1

50. Phosphatidylglycerol phosphate phosphatase (n-C18:1), EC 3.1.3.27
   H2O + Phosphatidylglycerophosphate (dioctadec-11-enoyl, n-C18:1) => Phosphatidylglycerol (dioctadec-11-enoyl, n-C18:1) + Phosphate  (cytosol)
   Genes: WP_062558074.1

51. Phosphatidylserine syntase (n-C18:1), EC 2.7.8.8
   CDP-1,2-dioctadec-11-enoylglycerol + L-Serine => CMP + H+ + Phosphatidylserine (dioctadec-11-enoyl, n-C18:1)  (cytosol)
   Genes: WP_062559152.1

52. Phosphatidylserine decarboxylase (n-C18:1), EC 4.1.1.65
   H+ + Phosphatidylserine (dioctadec-11-enoyl, n-C18:1) => CO2 + Phosphatidylethanolamine (dioctadec-11-enoyl, n-C18:1)  (cytosol)
   Genes: WP_062559151.1

53. Lysophospholipase L2 (2-acylglycerophosphotidate, n-C14:1), EC 3.1.1.5
   2-tetradec-7-enoyl-sn-glycerol 3-phosphate + H2O => Glycerol 3-phosphate + 2 H+ + Tetradecenoate (n-C14:1)  (cytosol)

54. Glycerol-3-phosphate dehydrogenase (NAD), EC 1.1.1.94
   Glycerol 3-phosphate + NAD+ <=> Dihydroxyacetone phosphate + H+ + NADH  (cytosol)
   Genes: WP_062559173.1

55. Glycerol-3-phosphate dehydrogenase (NADP), EC 1.1.1.94
   Dihydroxyacetone phosphate + H+ + NADPH => Glycerol 3-phosphate + NADP+  (cytosol)
   Genes: WP_062559173.1

56. Glycerol 3 phosphate dehydrogenase  menaquinone 7
   Glycerol 3-phosphate + Menaquinone 7 => Dihydroxyacetone phosphate + Menaquinol 7  (cytosol)
   Genes: WP_062558709.1

57. 2-acyl-glycerophospho-ethanolamine acyltransferase (n-C14:1)
   2-Acyl-sn-glycero-3-phosphoethanolamine (n-C14:1) + ATP + Tetradecenoate (n-C14:1) => AMP + Phosphatidylethanolamine (ditetradec-7-enoyl, n-C14:1) + Diphosphate  (cytosol)

58. 2-acyl-glycerophospho-glycerol acyltransferase (n-C14:1)
   2-Acyl-sn-glycero-3-phosphoglycerol (n-C14:1) + ATP + Tetradecenoate (n-C14:1) => AMP + Phosphatidylglycerol (ditetradec-7-enoyl, n-C14:1) + Diphosphate  (cytosol)

59. Lysophospholipase L2 (2-acylglycerophosphoethanolamine, n-C12:0)
   2-Acyl-sn-glycero-3-phosphoethanolamine (n-C12:0) + H2O => Dodecanoate (n-C12:0) + Sn-Glycero-3-phosphoethanolamine + H+  (cytosol)

60. 2-acyl-glycerophospho-ethanolamine acyltransferase (n-C12:0)
   2-Acyl-sn-glycero-3-phosphoethanolamine (n-C12:0) + ATP + Dodecanoate (n-C12:0) => AMP + Phosphatidylethanolamine (didodecanoyl, n-C12:0) + Diphosphate  (cytosol)

61. Glycerophosphodiester phosphodiesterase (Glycerophosphoethanolamine), EC 3.1.4.46
   Sn-Glycero-3-phosphoethanolamine + H2O => Ethanolamine + Glycerol 3-phosphate + H+  (cytosol)
   Genes: WP_062558708.1

62. Lysophospholipase L2 (2-acylglycerophosphoethanolamine, n-C16:1)
   2-Acyl-sn-glycero-3-phosphoethanolamine (n-C16:1) + H2O => Sn-Glycero-3-phosphoethanolamine + H+ + Hexadecenoate (n-C16:1)  (cytosol)

63. Lysophospholipase L2 (2-acylglycerophosphoglycerol, n-C18:0)
   2-Acyl-sn-glycero-3-phosphoglycerol (n-C18:0) + H2O => Glycerophosphoglycerol + H+ + Octadecanoate (n-C18:0)  (cytosol)

64. Glycerophosphodiester phosphodiesterase (Glycerophosphoglycerol), EC 3.1.4.46
   Glycerophosphoglycerol + H2O => Glycerol + Glycerol 3-phosphate + H+  (cytosol)
   Genes: WP_062558708.1

65. Phosphatidylglycerol phosphate phosphatase (periplasm, n-C14:0), EC 3.1.3.27
   H2O + Phosphatidylglycerophosphate (didodecanoyl, n-C12:0) => Phosphatidylglycerol (didodecanoyl, n-C12:0) + Phosphate  (periplasm)
   Genes: WP_062558074.1

66. Cardiolipin synthase (periplasmic, n-C12:0)
   2 Phosphatidylglycerol (didodecanoyl, n-C12:0) <=> Cardiolipin (tetradodecanoyl, n-C12:0) + Glycerol  (periplasm)
   Genes: WP_082633059.1

67. Cardiolipin hydrolase (periplasm, n-C12:0)
   Cardiolipin (tetradodecanoyl, n-C12:0) + H2O => H+ + 1,2-didodecanoyl-sn-glycerol 3-phosphate + Phosphatidylglycerol (didodecanoyl, n-C12:0)  (periplasm)

68. Phospholipase A2 (phosphatidate, n-C12:0) (periplasm), EC 3.1.1.4
   H2O + 1,2-didodecanoyl-sn-glycerol 3-phosphate => 1-dodecanoyl-sn-glycerol 3-phosphate + Dodecanoate (n-C12:0) + H+  (periplasm)

69. Lysophospholipase L1 (2-acylglycerophosphotidate, n-C12:0) (periplasm), EC 3.1.1.5
   1-dodecanoyl-sn-glycerol 3-phosphate + H2O => Dodecanoate (n-C12:0) + Glycerol 3-phosphate + H+  (periplasm)
   Genes: WP_062560155.1

70. Cardiolipin synthase (periplasmic, n-C14:0)
   2 Phosphatidylglycerol (ditetradecanoyl, n-C14:0) <=> Cardiolipin (tetratetradecanoyl, n-C14:0) + Glycerol  (periplasm)
   Genes: WP_082633059.1

71. Cardiolipin hydrolase (periplasm, n-C14:0)
   Cardiolipin (tetratetradecanoyl, n-C14:0) + H2O => H+ + 1,2-ditetradecanoyl-sn-glycerol 3-phosphate + Phosphatidylglycerol (ditetradecanoyl, n-C14:0)  (periplasm)

72. Phospholipase A2 (phosphatidate, n-C14:0) (periplasm), EC 3.1.1.4
   H2O + 1,2-ditetradecanoyl-sn-glycerol 3-phosphate => 1-tetradecanoyl-sn-glycerol 3-phosphate + H+ + Tetradecanoate (n-C14:0)  (periplasm)

73. Lysophospholipase L1 (2-acylglycerophosphotidate, n-C14:0) (periplasm), EC 3.1.1.5
   1-tetradecanoyl-sn-glycerol 3-phosphate + H2O => Glycerol 3-phosphate + H+ + Tetradecanoate (n-C14:0)  (periplasm)
   Genes: WP_062560155.1

74. Phospholipase A1 (phosphatidylglycerol, n-C14:0) (periplasm)
   H2O + Phosphatidylglycerol (ditetradecanoyl, n-C14:0) => 2-Acyl-sn-glycero-3-phosphoglycerol (n-C14:0) + H+ + Tetradecanoate (n-C14:0)  (periplasm)

75. Cardiolipin synthase (periplasmic, n-C14:1)
   2 Phosphatidylglycerol (ditetradec-7-enoyl, n-C14:1) <=> Cardiolipin (tetratetradec-7-enoyl, n-C14:1) + Glycerol  (periplasm)
   Genes: WP_082633059.1

76. Cardiolipin hydrolase (periplasm, n-C14:1)
   Cardiolipin (tetratetradec-7-enoyl, n-C14:1) + H2O => H+ + 1,2-ditetradec-7-enoyl-sn-glycerol 3-phosphate + Phosphatidylglycerol (ditetradec-7-enoyl, n-C14:1)  (periplasm)

77. Phospholipase A1 (phosphatidate, n-C14:1) (periplasm), EC 3.1.1.32
   H2O + 1,2-ditetradec-7-enoyl-sn-glycerol 3-phosphate => 2-tetradec-7-enoyl-sn-glycerol 3-phosphate + Tetradecenoate (n-C14:1)  (periplasm)

78. Phospholipase A1 (phosphatidylglycerol, n-C14:1) (periplasm)
   H2O + Phosphatidylglycerol (ditetradec-7-enoyl, n-C14:1) => 2-Acyl-sn-glycero-3-phosphoglycerol (n-C14:1) + H+ + Tetradecenoate (n-C14:1)  (periplasm)

79. Cardiolipin synthase (periplasmic, n-C16:0)
   2 Phosphatidylglycerol (dihexadecanoyl, n-C16:0) <=> Cardiolipin (tetrahexadecanoyl, n-C16:0) + Glycerol  (periplasm)
   Genes: WP_082633059.1

80. Cardiolipin hydrolase (periplasm, n-C16:0)
   Cardiolipin (tetrahexadecanoyl, n-C16:0) + H2O => H+ + 1,2-dihexadecanoyl-sn-glycerol 3-phosphate + Phosphatidylglycerol (dihexadecanoyl, n-C16:0)  (periplasm)

81. Phospholipase A2 (phosphatidate, n-C16:0) (periplasm), EC 3.1.1.4
   H2O + 1,2-dihexadecanoyl-sn-glycerol 3-phosphate => 1-hexadecanoyl-sn-glycerol 3-phosphate + H+ + Hexadecanoate (n-C16:0)  (periplasm)

82. Lysophospholipase L1 (2-acylglycerophosphotidate, n-C16:0) (periplasm), EC 3.1.1.5
   1-hexadecanoyl-sn-glycerol 3-phosphate + H2O => Glycerol 3-phosphate + H+ + Hexadecanoate (n-C16:0)  (periplasm)
   Genes: WP_062560155.1

83. Cardiolipin synthase (periplasmic, n-C16:1)
   2 Phosphatidylglycerol (dihexadec-9-enoyl, n-C16:1) <=> Cardiolipin (tetrahexadec-9-enoyl, n-C16:1) + Glycerol  (periplasm)
   Genes: WP_082633059.1

84. Cardiolipin hydrolase (periplasm, n-C16:1)
   Cardiolipin (tetrahexadec-9-enoyl, n-C16:1) + H2O => H+ + 1,2-dihexadec-9-enoyl-sn-glycerol 3-phosphate + Phosphatidylglycerol (dihexadec-9-enoyl, n-C16:1)  (periplasm)

85. Phospholipase A2 (phosphatidate, n-C16:1) (periplasm)
   H2O + 1,2-dihexadec-9-enoyl-sn-glycerol 3-phosphate => 1-hexadec-9-enoyl-sn-glycerol 3-phosphate + H+ + Hexadecenoate (n-C16:1)  (periplasm)

86. Lysophospholipase L1 (2-acylglycerophosphotidate, n-C16:1) (periplasm)
   1-hexadec-9-enoyl-sn-glycerol 3-phosphate + H2O => Glycerol 3-phosphate + H+ + Hexadecenoate (n-C16:1)  (periplasm)
   Genes: WP_062560155.1

87. Cardiolipin synthase (periplasmic, n-C18:0)
   2 Phosphatidylglycerol (dioctadecanoyl, n-C18:0) <=> Cardiolipin (tetraoctadecanoyl, n-C18:0) + Glycerol  (periplasm)
   Genes: WP_082633059.1

88. Cardiolipin hydrolase (periplasm, n-C18:0)
   Cardiolipin (tetraoctadecanoyl, n-C18:0) + H2O => H+ + 1,2-dioctadecanoyl-sn-glycerol 3-phosphate + Phosphatidylglycerol (dioctadecanoyl, n-C18:0)  (periplasm)

89. Phospholipase A2 (phosphatidate, n-C18:0) (periplasm), EC 3.1.1.4
   H2O + 1,2-dioctadecanoyl-sn-glycerol 3-phosphate => 1-octadecanoyl-sn-glycerol 3-phosphate + H+ + Octadecanoate (n-C18:0)  (periplasm)

90. Lysophospholipase L1 (2-acylglycerophosphotidate, n-C18:0) (periplasm), EC 3.1.1.5
   1-octadecanoyl-sn-glycerol 3-phosphate + H2O => Glycerol 3-phosphate + H+ + Octadecanoate (n-C18:0)  (periplasm)
   Genes: WP_062560155.1

91. Phospholipase A1 (phosphatidylglycerol, n-C18:0) (periplasm)
   H2O + Phosphatidylglycerol (dioctadecanoyl, n-C18:0) => 2-Acyl-sn-glycero-3-phosphoglycerol (n-C18:0) + H+ + Octadecanoate (n-C18:0)  (periplasm)

92. Cardiolipin synthase (periplasmic, n-C18:1)
   2 Phosphatidylglycerol (dioctadec-11-enoyl, n-C18:1) <=> Cardiolipin (tetraoctadec-11-enoyl, n-C18:1) + Glycerol  (periplasm)
   Genes: WP_082633059.1

93. Cardiolipin hydrolase (periplasm, n-C18:1)
   Cardiolipin (tetraoctadec-11-enoyl, n-C18:1) + H2O => H+ + 1,2-dioctadec-11-enoyl-sn-glycerol 3-phosphate + Phosphatidylglycerol (dioctadec-11-enoyl, n-C18:1)  (periplasm)

94. Phospholipase A2 (phosphatidate, n-C18:1) (periplasm)
   H2O + 1,2-dioctadec-11-enoyl-sn-glycerol 3-phosphate => 1-octadec-11-enoyl-sn-glycerol 3-phosphate + H+ + Octadecenoate (n-C18:1)  (periplasm)

95. Lysophospholipase L1 (2-acylglycerophosphotidate, n-C18:1) (periplasm)
   1-octadec-11-enoyl-sn-glycerol 3-phosphate + H2O => Glycerol 3-phosphate + H+ + Octadecenoate (n-C18:1)  (periplasm)
   Genes: WP_062560155.1

96. Phosphatidylglycerol phosphate phosphatase (periplasm, n-C14:0)
   H2O + Phosphatidylglycerophosphate (ditetradecanoyl, n-C14:0) => Phosphatidylglycerol (ditetradecanoyl, n-C14:0) + Phosphate  (periplasm)

97. Phosphatidylglycerol phosphate phosphatase (periplasm, n-C14:1)
   H2O + Phosphatidylglycerophosphate (ditetradec-7-enoyl, n-C14:1) => Phosphatidylglycerol (ditetradec-7-enoyl, n-C14:1) + Phosphate  (periplasm)

98. Phosphatidylglycerol phosphate phosphatase (periplasm, n-C16:0), EC 3.1.3.27
   H2O + Phosphatidylglycerophosphate (dihexadecanoyl, n-C16:0) => Phosphatidylglycerol (dihexadecanoyl, n-C16:0) + Phosphate  (periplasm)
   Genes: WP_062558074.1

99. Phosphatidylglycerol phosphate phosphatase (periplasm, n-C16:1), EC 3.1.3.27
   H2O + Phosphatidylglycerophosphate (dihexadec-9-enoyl, n-C16:1) => Phosphatidylglycerol (dihexadec-9-enoyl, n-C16:1) + Phosphate  (periplasm)
   Genes: WP_062558074.1

100. Phosphatidylglycerol phosphate phosphatase (periplasm, n-C18:0), EC 3.1.3.27
   H2O + Phosphatidylglycerophosphate (dioctadecanoyl, n-C18:0) => Phosphatidylglycerol (dioctadecanoyl, n-C18:0) + Phosphate  (periplasm)
   Genes: WP_062558074.1

101. Phosphatidylglycerol phosphate phosphatase (periplasm, n-C18:1), EC 3.1.3.27
   H2O + Phosphatidylglycerophosphate (dioctadec-11-enoyl, n-C18:1) => Phosphatidylglycerol (dioctadec-11-enoyl, n-C18:1) + Phosphate  (periplasm)
   Genes: WP_062558074.1

102. Phospholipase A1 (phosphatidylethanolamine, n-C12:0) (periplasm)
   H2O + Phosphatidylethanolamine (didodecanoyl, n-C12:0) => 2-Acyl-sn-glycero-3-phosphoethanolamine (n-C12:0) + Dodecanoate (n-C12:0) + H+  (periplasm)

103. Phospholipase A1 (phosphatidylethanolamine, n-C14:0) (periplasm)
   H2O + Phosphatidylethanolamine (ditetradecanoyl, n-C14:0) => 2-Acyl-sn-glycero-3-phosphoethanolamine (n-C14:0) + H+ + Tetradecanoate (n-C14:0)  (periplasm)

104. Phospholipase A1 (phosphatidylethanolamine, n-C14:1) (periplasm)
   H2O + Phosphatidylethanolamine (ditetradec-7-enoyl, n-C14:1) => 2-Acyl-sn-glycero-3-phosphoethanolamine (n-C14:1) + H+ + Tetradecenoate (n-C14:1)  (periplasm)

105. Phospholipase A1 (phosphatidylethanolamine, n-C16:1) (periplasm)
   H2O + Phosphatidylethanolamine (dihexadec-9enoyl, n-C16:1) => 2-Acyl-sn-glycero-3-phosphoethanolamine (n-C16:1) + H+ + Hexadecenoate (n-C16:1)  (periplasm)

106. Phospholipase A2 (phosphatidylethanolamine, n-C12:0) (periplasm)
   H2O + Phosphatidylethanolamine (didodecanoyl, n-C12:0) => 1-Acyl-sn-glycero-3-phosphoethanolamine (n-C12:0) + Dodecanoate (n-C12:0) + H+  (periplasm)

107. Lysophospholipase L1 (2-acylglycerophosphoethanolamine, n-C12:0) (periplasm)
   1-Acyl-sn-glycero-3-phosphoethanolamine (n-C12:0) + H2O => Dodecanoate (n-C12:0) + Sn-Glycero-3-phosphoethanolamine + H+  (periplasm)
   Genes: WP_062560155.1

108. Phospholipase A2 (phosphatidylethanolamine, n-C16:0) (periplasm)
   H2O + Phosphatidylethanolamine (dihexadecanoyl, n-C16:0) => 1-Acyl-sn-glycero-3-phosphoethanolamine (n-C16:0) + H+ + Hexadecanoate (n-C16:0)  (periplasm)

109. Lysophospholipase L1 (2-acylglycerophosphoethanolamine, n-C16:0) (periplasm)
   1-Acyl-sn-glycero-3-phosphoethanolamine (n-C16:0) + H2O => Sn-Glycero-3-phosphoethanolamine + H+ + Hexadecanoate (n-C16:0)  (periplasm)
   Genes: WP_062560155.1

110. Phospholipase A2 (phosphatidylethanolamine, n-C18:0) (periplasm)
   H2O + Phosphatidylethanolamine (dioctadecanoyl, n-C18:0) => 1-Acyl-sn-glycero-3-phosphoethanolamine (n-C18:0) + H+ + Octadecanoate (n-C18:0)  (periplasm)

111. Lysophospholipase L1 (2-acylglycerophosphoethanolamine, n-C18:0) (periplasm)
   1-Acyl-sn-glycero-3-phosphoethanolamine (n-C18:0) + H2O => Sn-Glycero-3-phosphoethanolamine + H+ + Octadecanoate (n-C18:0)  (periplasm)
   Genes: WP_062560155.1

112. Phospholipase A2 (phosphatidylethanolamine, n-C18:1) (periplasm)
   H2O + Phosphatidylethanolamine (dioctadec-11-enoyl, n-C18:1) => 1-Acyl-sn-glycero-3-phosphoethanolamine (n-C18:1) + H+ + Octadecenoate (n-C18:1)  (periplasm)

113. Lysophospholipase L1 (2-acylglycerophosphoethanolamine, n-C18:1) (periplasm)
   1-Acyl-sn-glycero-3-phosphoethanolamine (n-C18:1) + H2O => Sn-Glycero-3-phosphoethanolamine + H+ + Octadecenoate (n-C18:1)  (periplasm)
   Genes: WP_062560155.1

114. Sulfite reductase
   5 H+ + 3 NADH + Sulfite => 3 H2O + Hydrogen sulfide + 3 NAD+  (cytosol)

Genes: WP_074701490.1, WP_062557910.1, WP_062558557.1, WP_062560094.1, WP_062558124.1, WP_082633059.1, WP_062558237.1, WP_062559173.1, WP_062558709.1, WP_062558708.1, WP_062560155.1, WP_062558074.1, WP_062557642.1, WP_062557645.1, WP_062559151.1, WP_062559152.1

Subsystem: Glycerophospholipid metabolism